MapMan bin: Solute transport > carrier-mediated transport > IT superfamily > DASS family > di-/tricarboxylate transporter (TDT)
Species: Coffea canephora
Database: MapMan bin assignment (PLAZA 5.0)
Identifier: 24.2.7.1.1
Parent bin: Solute transport > carrier-mediated transport > IT superfamily > DASS family

Genes assigned to this bin (1):
- Cc09_g00800
